One subsystem of EMBL GEMs Acholeplasma equifetale ATCC 29724, a genome-scale metabolic model of Acholeplasma equifetale ATCC 29724: 31 reactions and 5 genes.
The model file names no subsystems; reactions are grouped by the subsystem or pathway that their identifiers have in BiGG, VMH, KEGG or MetaCyc, so a group may be only a fragment of its pathway.

1. Acetaldehyde reversible transport
   Acetaldehyde [extracellular space] ⇌ Acetaldehyde [cytosol]
   Genes: none (spontaneous)

2. Acetate reversible transport via proton symport
   Acetate [extracellular space] + H+ [extracellular space] ⇌ Acetate [cytosol] + H+ [cytosol]

3. Adenine transport in via proton symport
   Adenine [extracellular space] + H+ [extracellular space] → Adenine [cytosol] + H+ [cytosol]

4. 2 oxoglutarate reversible transport via symport
   2-Oxoglutarate [extracellular space] + H+ [extracellular space] ⇌ 2-Oxoglutarate [cytosol] + H+ [cytosol]

5. D arabinose reversible transport
   D Arabinose [extracellular space] ⇌ D Arabinose [cytosol]

6. ARGtiDF
   L-Arginine [extracellular space] ⇌ L-Arginine [cytosol]

7. Benzoate transport (diffusion)
   Benzoate [extracellular space] ⇌ Benzoate [cytosol]
   Genes: none (spontaneous)

8. Lysine/Cadaverine antiporter
   1,5-Diaminopentane [cytosol] + H+ [extracellular space] + L-Lysine [extracellular space] → H+ [cytosol] + L-Lysine [cytosol] + 1,5-Diaminopentane [extracellular space]

9. LYStiDF
   L-Lysine [extracellular space] ⇌ L-Lysine [cytosol]

10. CO2 transporter via diffusion
   CO2 [extracellular space] ⇌ CO2 [cytosol]
   Genes: none (spontaneous)

11. Deoxycytidine transport in via proton symport
   Deoxycytidine [extracellular space] + H+ [extracellular space] → Deoxycytidine [cytosol] + H+ [cytosol]

12. Deoxyribose transport via ABC system
   ATP [cytosol] + H2O [cytosol] + Deoxyribose [extracellular space] → ADP [cytosol] + H+ [cytosol] + Phosphate [cytosol] + Deoxyribose [cytosol]

13. Ethanolamine transport via diffusion  extracellular
   Ethanolamine [extracellular space] ⇌ Ethanolamine [cytosol]

14. Formate transport via diffusion
   Formate [extracellular space] ⇌ Formate [cytosol]
   Genes: WP_084300992.1

15. Guanine reversible transport via proton symport
   Guanine [extracellular space] + H+ [extracellular space] → Guanine [cytosol] + H+ [cytosol]

16. H2O transport via diffusion
   H2O [extracellular space] ⇌ H2O [cytosol]
   Genes: WP_084301065.1 (can also be spontaneous)

17. H2St
   Hydrogen sulfide [extracellular space] ⇌ Hydrogen sulfide [cytosol]
   Genes: none (spontaneous)

18. Potassium reversible transport  via proton symport
   H+ [extracellular space] + Potassium [extracellular space] → H+ [cytosol] + Potassium [cytosol]
   Genes: WP_026399753.1 or (WP_026399753.1 and WP_051614336.1)

19. Lactose transport via proton symport
   H+ [extracellular space] + Lactose [extracellular space] ⇌ H+ [cytosol] + Lactose [cytosol]

20. Maltotetraose transport via ABC system, EC 3.6.3
   ATP [cytosol] + H2O [cytosol] + Maltotetraose [extracellular space] → ADP [cytosol] + H+ [cytosol] + Maltotetraose [cytosol] + Phosphate [cytosol]

21. Sodium proton antiporter  HNA is 11
   Sodium [cytosol] + H+ [extracellular space] → H+ [cytosol] + Sodium [extracellular space]
   Genes: WP_026399548.1

22. Nicotinamide acid uptake
   Nicotinamide [extracellular space] → Nicotinamide [cytosol]

23. Ammonia reversible transport
   Ammonium [extracellular space] ⇌ Ammonium [cytosol]
   Genes: none (spontaneous)

24. NO transport (diffusion)
   Nitric oxide [extracellular space] ⇌ Nitric oxide [cytosol]

25. O2 transport  diffusion
   O2 [extracellular space] ⇌ O2 [cytosol]
   Genes: none (spontaneous)

26. L proline reversible transport via proton symport
   H+ [extracellular space] + L-Proline [extracellular space] ⇌ H+ [cytosol] + L-Proline [cytosol]

27. SO4t4 2
   2 Sodium [extracellular space] + Sulfate [extracellular space] → 2 Sodium [cytosol] + Sulfate [cytosol]

28. Succinate transport via proton symport
   H+ [extracellular space] + Succinate [extracellular space] ⇌ H+ [cytosol] + Succinate [cytosol]

29. Thiamine transport in via proton symport
   H+ [extracellular space] + Thiamin [extracellular space] → H+ [cytosol] + Thiamin [cytosol]

30. Ornithine transport via diffusion
   Ornithine [extracellular space] ⇌ Ornithine [cytosol]

31. Putrescine/ornithine antiporter
   Ornithine [cytosol] + Putrescine [extracellular space] ⇌ Putrescine [cytosol] + Ornithine [extracellular space]

Genes: WP_084300992.1, WP_084301065.1, WP_026399753.1, WP_051614336.1, WP_026399548.1

Subsystem: Transport, extracellular